Organism: Leersia perrieri

Inferred computationally, by protein orthology, from the curated rice pathway; names of forms and residue numbers follow that pathway's proteins.

Steps in order:

Step 1: Glycerol kinase
Reaction: ATP + Glycerol -> ADP + G3P
Location: cytosol
Catalyst: glycerol kinase, glycerol kinase activity (EC 2.7.1.30)
Where:
  G3P = sn-glycerol 3-phosphate(2-)
  glycerol kinase = any of LPERR04G23050, LPERR02G05130
Next: step 2

Step 2: Glycerol-3-phosphate dehydrogenase
Reaction: G3P + ubiquinone -> DHAP + ubiquinol
Location: cytosol
Catalyst: LPERR04G03140, glycerol-3-phosphate dehydrogenase (quinone) activity (EC 1.1.5.3)
Where:
  ubiquinone = ubiquinones
  DHAP = glycerone phosphate(2-)

Members (3): LPERR02G05130, LPERR04G03140, LPERR04G23050

Pathway: Glycerol degradation I
Plant Reactome R-LPE-1119321; GO: glycerol catabolic process (GO:0019563)

Part of: Carbohydrate metabolism